Organism: Oryza sativa Japonica Group
Source: MapMan bin assignment (MapMan store resource 541)

Genes assigned to this bin (1):
- q8hcn0|q8hcn0_orysj

MapMan bin: Cellular respiration > oxidative phosphorylation > cytochrome c > CCM cytochrome c maturation system (system I) > apocytochrome-heme assembly complex > component CcmFn
Identifier: 2.4.4.2.3.2
Parent bin: Cellular respiration > oxidative phosphorylation > cytochrome c > CCM cytochrome c maturation system (system I) > apocytochrome-heme assembly complex
